Organism: Cotesia congregata. Proteins placed by automatic annotation (unreviewed entries).

Member: L-serine-phosphatidylethanolamine phosphatidyltransferase (EC 2.7.8.29). Genes: HICCMSTLAB_LOCUS7887 (A0A8J2HDH1)
  a 1,2-diacyl-sn-glycero-3-phosphoethanolamine + L-serine = a 1,2-diacyl-sn-glycero-3-phospho-L-serine + ethanolamine [RHEA:27606]

Pathway: phosphatidylserine biosynthesis (phospholipid metabolism) in Cotesia congregata.
